A KEGG organism pathway
Organism: Rhodothermus marinus DSM 4252 (Prokaryotes > Bacteria > Rhodothermota > Rhodothermus)
Derived from the reference map by orthology, which does not show that the pathway is active here.

Reaction sequence 1:
Step 1: Pyruvate + Thiamin diphosphate => 2-(alpha-Hydroxyethyl)thiamine diphosphate. Pyruvate + Thiamin diphosphate <=> 2-(alpha-Hydroxyethyl)thiamine diphosphate + CO2 (R00014, EC 1.2.4.1). Catalysed by pyruvate dehydrogenase E1 component subunit alpha: Rmar_1398; pyruvate dehydrogenase E1 component subunit beta: Rmar_1397.
Step 2: 2-(alpha-Hydroxyethyl)thiamine diphosphate + Enzyme N6-(lipoyl)lysine <=> [Dihydrolipoyllysine-residue acetyltransferase] S-acetyldihydrolipoyllysine + Thiamin diphosphate (R03270, EC 1.2.4.1). Catalysed by pyruvate dehydrogenase E1 component subunit alpha: Rmar_1398; pyruvate dehydrogenase E1 component subunit beta: Rmar_1397.
Step 3: [Dihydrolipoyllysine-residue acetyltransferase] S-acetyldihydrolipoyllysine => Acetyl-CoA + Enzyme N6-(dihydrolipoyl)lysine. Acetyl-CoA + Enzyme N6-(dihydrolipoyl)lysine <=> CoA + [Dihydrolipoyllysine-residue acetyltransferase] S-acetyldihydrolipoyllysine (R02569, EC 2.3.1.12). Catalysed by pyruvate dehydrogenase E2 component (dihydrolipoyllysine-residue acetyltransferase): Rmar_1396, Rmar_2411.
* Alternative to steps 1-3: Pyruvate => Acetyl-CoA. Pyruvate + CoA + NAD+ <=> Acetyl-CoA + CO2 + NADH + H+ (R00209, EC 1.2.1.104). Catalysed by pyruvate dehydrogenase E1 component subunit alpha: Rmar_1398; pyruvate dehydrogenase E1 component subunit beta: Rmar_1397; dihydrolipoyl dehydrogenase: Rmar_1972; pyruvate dehydrogenase E2 component (dihydrolipoyllysine-residue acetyltransferase): Rmar_1396, Rmar_2411. Alternatively: 2 Reduced ferredoxin + Acetyl-CoA + CO2 + 2 H+ <=> 2 Oxidized ferredoxin + Pyruvate + CoA (R01196, EC 1.2.7.1). Catalysed by pyruvate ferredoxin oxidoreductase alpha subunit: Rmar_2584; pyruvate ferredoxin oxidoreductase beta subunit: Rmar_2585; pyruvate ferredoxin oxidoreductase gamma subunit: Rmar_2583.
Step 4: Enzyme N6-(dihydrolipoyl)lysine <=> Enzyme N6-(lipoyl)lysine. Enzyme N6-(dihydrolipoyl)lysine + NAD+ <=> Enzyme N6-(lipoyl)lysine + NADH + H+ (R07618, EC 1.8.1.4). Catalysed by dihydrolipoyl dehydrogenase: Rmar_1972.

Reaction sequence 2:
Step 1: Octanoyl-[acp] => [Lipoyl-carrier protein E2]-N6-octanoyl-L-lysine. Octanoyl-[acp] + Lipoyl-carrier protein E2 <=> [Lipoyl-carrier protein E2]-N6-octanoyl-L-lysine + Acyl-carrier protein (R12427, EC 2.3.1.181). Catalysed by lipoyl(octanoyl) transferase: Rmar_2259.
Step 2: [Lipoyl-carrier protein E2]-N6-octanoyl-L-lysine => Enzyme N6-(dihydrolipoyl)lysine. [Lipoyl-carrier protein E2]-N6-octanoyl-L-lysine + [Fe-S] cluster scaffold protein carrying a [4Fe-4S]2+ cluster + 2 S-Adenosyl-L-methionine + 2 Reduced [2Fe-2S] ferredoxin + 8 H+ <=> Enzyme N6-(dihydrolipoyl)lysine + [Fe-S] cluster scaffold protein + 2 Hydrogen sulfide + 4 Fe2+ + 2 L-Methionine + 2 5'-Deoxyadenosine + 2 Oxidized [2Fe-2S] ferredoxin (R12423, EC 2.8.1.8). Catalysed by lipoyl synthase: Rmar_2195.
Step 3: From the substrate of step 1: Octanoyl-[acp] => [Glycine cleavage system H]-N6-octanoyl-L-lysine. Octanoyl-[acp] + Glycine cleavage system H <=> [Glycine cleavage system H]-N6-octanoyl-L-lysine + Acyl-carrier protein (R12428, EC 2.3.1.181). Catalysed by lipoyl(octanoyl) transferase: Rmar_2259.
Step 4: [Glycine cleavage system H]-N6-octanoyl-L-lysine => Dihydrolipoylprotein. [Glycine cleavage system H]-N6-octanoyl-L-lysine + [Fe-S] cluster scaffold protein carrying a [4Fe-4S]2+ cluster + 2 S-Adenosyl-L-methionine + 2 Reduced [2Fe-2S] ferredoxin + 8 H+ <=> Dihydrolipoylprotein + [Fe-S] cluster scaffold protein + 2 Hydrogen sulfide + 4 Fe2+ + 2 L-Methionine + 2 5'-Deoxyadenosine + 2 Oxidized [2Fe-2S] ferredoxin (R12424, EC 2.8.1.8). Catalysed by lipoyl synthase: Rmar_2195.

Reaction sequence 3:
Step 1: Glycine + Lipoylprotein <=> [Protein]-S8-aminomethyldihydrolipoyllysine + CO2 (R03425, EC 1.4.4.2). Catalysed by glycine cleavage system P protein (glycine dehydrogenase): Rmar_2659.
Step 2: [Protein]-S8-aminomethyldihydrolipoyllysine + Tetrahydrofolate <=> Dihydrolipoylprotein + 5,10-Methylenetetrahydrofolate + Ammonia (R04125, EC 2.1.2.10). Catalysed by glycine cleavage system T protein (aminomethyltransferase): Rmar_1804.
Step 3: Dihydrolipoylprotein <=> Lipoylprotein. Dihydrolipoylprotein + NAD+ <=> Lipoylprotein + NADH + H+ (R03815, EC 1.8.1.4). Catalysed by dihydrolipoyl dehydrogenase: Rmar_1972.
Step 4: From the substrate of step 2: Glycine + Tetrahydrofolate => Ammonia + 5,10-Methylenetetrahydrofolate. Glycine + Tetrahydrofolate + NAD+ <=> 5,10-Methylenetetrahydrofolate + Ammonia + CO2 + NADH + H+ (R01221, EC 1.4.1.27). Catalysed by glycine cleavage system P protein (glycine dehydrogenase): Rmar_2659; dihydrolipoyl dehydrogenase: Rmar_1972; glycine cleavage system T protein (aminomethyltransferase): Rmar_1804; glycine cleavage system H protein: Rmar_0676.

Further reactions:
* 2-Oxoglutarate + Thiamin diphosphate => 3-Carboxy-1-hydroxypropyl-ThPP. 2-Oxoglutarate + Thiamin diphosphate <=> 3-Carboxy-1-hydroxypropyl-ThPP + CO2 (R00621, EC 1.2.4.2). Catalysed by multifunctional 2-oxoglutarate metabolism enzyme: Rmar_2370.
* 3-Carboxy-1-hydroxypropyl-ThPP + Enzyme N6-(lipoyl)lysine <=> [Dihydrolipoyllysine-residue succinyltransferase] S-succinyldihydrolipoyllysine + Thiamin diphosphate (R03316, EC 1.2.4.2). Catalysed by multifunctional 2-oxoglutarate metabolism enzyme: Rmar_2370.
* Links Thiamin diphosphate + 3-Methyl-2-oxobutanoic acid and 2-Methyl-1-hydroxypropyl-ThPP. 3-Methyl-2-oxobutanoic acid + Thiamin diphosphate <=> 2-Methyl-1-hydroxypropyl-ThPP + CO2 (R07599, EC 1.2.4.4). Catalysed by 2-oxoisovalerate dehydrogenase E1 component: Rmar_1486, Rmar_0991, Rmar_1549.
* Links 2-Methyl-1-hydroxypropyl-ThPP + Enzyme N6-(lipoyl)lysine and Thiamin diphosphate + [Dihydrolipoyllysine-residue (2-methylpropanoyl)transferase] S-(2-methylpropanoyl)dihydrolipoyllysine. 2-Methyl-1-hydroxypropyl-ThPP + Enzyme N6-(lipoyl)lysine <=> [Dihydrolipoyllysine-residue (2-methylpropanoyl)transferase] S-(2-methylpropanoyl)dihydrolipoyllysine + Thiamin diphosphate (R07600, EC 1.2.4.4). Catalysed by 2-oxoisovalerate dehydrogenase E1 component: Rmar_1486, Rmar_0991, Rmar_1549.
* Links Thiamin diphosphate + 4-Methyl-2-oxopentanoate and 3-Methyl-1-hydroxybutyl-ThPP. 4-Methyl-2-oxopentanoate + Thiamin diphosphate <=> 3-Methyl-1-hydroxybutyl-ThPP + CO2 (R07601, EC 1.2.4.4). Catalysed by 2-oxoisovalerate dehydrogenase E1 component: Rmar_1486, Rmar_0991, Rmar_1549.
* Links 3-Methyl-1-hydroxybutyl-ThPP + Enzyme N6-(lipoyl)lysine and Thiamin diphosphate + [Dihydrolipoyllysine-residue (2-methylpropanoyl)transferase] S-(3-methylbutanoyl)dihydrolipoyllysine. 3-Methyl-1-hydroxybutyl-ThPP + Enzyme N6-(lipoyl)lysine <=> [Dihydrolipoyllysine-residue (2-methylpropanoyl)transferase] S-(3-methylbutanoyl)dihydrolipoyllysine + Thiamin diphosphate (R07602, EC 1.2.4.4). Catalysed by 2-oxoisovalerate dehydrogenase E1 component: Rmar_1486, Rmar_0991, Rmar_1549.
* Links Thiamin diphosphate + (S)-3-Methyl-2-oxopentanoic acid and 2-Methyl-1-hydroxybutyl-ThPP. (S)-3-Methyl-2-oxopentanoic acid + Thiamin diphosphate <=> 2-Methyl-1-hydroxybutyl-ThPP + CO2 (R07603, EC 1.2.4.4). Catalysed by 2-oxoisovalerate dehydrogenase E1 component: Rmar_1486, Rmar_0991, Rmar_1549.
* Links 2-Methyl-1-hydroxybutyl-ThPP + Enzyme N6-(lipoyl)lysine and Thiamin diphosphate + [Dihydrolipoyllysine-residue (2-methylpropanoyl)transferase] S-(2-methylbutanoyl)dihydrolipoyllysine. 2-Methyl-1-hydroxybutyl-ThPP + Enzyme N6-(lipoyl)lysine <=> [Dihydrolipoyllysine-residue (2-methylpropanoyl)transferase] S-(2-methylbutanoyl)dihydrolipoyllysine + Thiamin diphosphate (R07604, EC 1.2.4.4). Catalysed by 2-oxoisovalerate dehydrogenase E1 component: Rmar_1486, Rmar_0991, Rmar_1549.
* [Dihydrolipoyllysine-residue succinyltransferase] S-succinyldihydrolipoyllysine => Succinyl-CoA + Enzyme N6-(dihydrolipoyl)lysine. Succinyl-CoA + Enzyme N6-(dihydrolipoyl)lysine <=> CoA + [Dihydrolipoyllysine-residue succinyltransferase] S-succinyldihydrolipoyllysine (R02570, EC 2.3.1.61). Catalysed by multifunctional 2-oxoglutarate metabolism enzyme: Rmar_2370.

The pathway described above: Lipoic acid metabolism - Rhodothermus marinus DSM 4252
KEGG pathway rmr00785
Class: Metabolism > Metabolism of cofactors and vitamins

Modules complete in this genome:
* Glycine cleavage system (M00621)
* Pyruvate oxidation, pyruvate => acetyl-CoA (M00307)
* Lipoic acid biosynthesis, plants and bacteria, octanoyl-ACP => dihydrolipoyl-E2/H (M00881)
